MapMan bin: Protein biosynthesis > organellar translation machinery > plastidial ribosome biogenesis > small ribosomal subunit proteome
Species: Solanum tuberosum
Database: MapMan bin assignment (Mercator4 v7, UniTato)
Identifier: 17.6.2.3
Parent bin: Protein biosynthesis > organellar translation machinery > plastidial ribosome biogenesis
Child terms with annotated genes: Protein biosynthesis > organellar translation machinery > plastidial ribosome biogenesis > small ribosomal subunit proteome > component *(bS1c) (2); Protein biosynthesis > organellar translation machinery > plastidial ribosome biogenesis > small ribosomal subunit proteome > component *(uS3c) (1); Protein biosynthesis > organellar translation machinery > plastidial ribosome biogenesis > small ribosomal subunit proteome > component *(uS4c) (3); Protein biosynthesis > organellar translation machinery > plastidial ribosome biogenesis > small ribosomal subunit proteome > component *(uS5c) (1); Protein biosynthesis > organellar translation machinery > plastidial ribosome biogenesis > small ribosomal subunit proteome > component *(uS6c) (1); Protein biosynthesis > organellar translation machinery > plastidial ribosome biogenesis > small ribosomal subunit proteome > component *(uS7c) (3); Protein biosynthesis > organellar translation machinery > plastidial ribosome biogenesis > small ribosomal subunit proteome > component *(uS9c) (1); Protein biosynthesis > organellar translation machinery > plastidial ribosome biogenesis > small ribosomal subunit proteome > component *(uS10c) (1); Protein biosynthesis > organellar translation machinery > plastidial ribosome biogenesis > small ribosomal subunit proteome > component *(uS13c) (1); Protein biosynthesis > organellar translation machinery > plastidial ribosome biogenesis > small ribosomal subunit proteome > component *(uS15c) (2); Protein biosynthesis > organellar translation machinery > plastidial ribosome biogenesis > small ribosomal subunit proteome > component *(uS17c) (1); Protein biosynthesis > organellar translation machinery > plastidial ribosome biogenesis > small ribosomal subunit proteome > component *(bS18c) (3); Protein biosynthesis > organellar translation machinery > plastidial ribosome biogenesis > small ribosomal subunit proteome > component *(bS20c) (1); Protein biosynthesis > organellar translation machinery > plastidial ribosome biogenesis > small ribosomal subunit proteome > component *(bS21c) (2); Protein biosynthesis > organellar translation machinery > plastidial ribosome biogenesis > small ribosomal subunit proteome > component *(cS23) (2); Protein biosynthesis > organellar translation machinery > plastidial ribosome biogenesis > small ribosomal subunit proteome > component *(bTHXc) (1)

Protein biosynthesis > organellar translation machinery > plastidial ribosome biogenesis > small ribosomal subunit proteome > component *(bS1c) (2):
- Soltu.DM.12G001840
- Soltu.DM.01G018420

Protein biosynthesis > organellar translation machinery > plastidial ribosome biogenesis > small ribosomal subunit proteome > component *(uS3c) (1):
Soltu.DM.01G010290

Protein biosynthesis > organellar translation machinery > plastidial ribosome biogenesis > small ribosomal subunit proteome > component *(uS4c) (3):
- Sotub07g012120
- PGSC0003DMG400024039
- Sotub06g035160

Protein biosynthesis > organellar translation machinery > plastidial ribosome biogenesis > small ribosomal subunit proteome > component *(uS5c) (1):
Soltu.DM.02G017420

Protein biosynthesis > organellar translation machinery > plastidial ribosome biogenesis > small ribosomal subunit proteome > component *(uS6c) (1):
Soltu.DM.08G029600

Protein biosynthesis > organellar translation machinery > plastidial ribosome biogenesis > small ribosomal subunit proteome > component *(uS7c) (3):
- PGSC0003DMG400038200
- Sotub08g009880
- Sotub01g015870

Protein biosynthesis > organellar translation machinery > plastidial ribosome biogenesis > small ribosomal subunit proteome > component *(uS9c) (1):
Soltu.DM.04G034750

Protein biosynthesis > organellar translation machinery > plastidial ribosome biogenesis > small ribosomal subunit proteome > component *(uS10c) (1):
- Soltu.DM.10G001170

Protein biosynthesis > organellar translation machinery > plastidial ribosome biogenesis > small ribosomal subunit proteome > component *(uS13c) (1):
Soltu.DM.05G007920

Protein biosynthesis > organellar translation machinery > plastidial ribosome biogenesis > small ribosomal subunit proteome > component *(uS15c) (2):
Sotub08g013550, rps15

Protein biosynthesis > organellar translation machinery > plastidial ribosome biogenesis > small ribosomal subunit proteome > component *(uS17c) (1):
Soltu.DM.03G035330

Protein biosynthesis > organellar translation machinery > plastidial ribosome biogenesis > small ribosomal subunit proteome > component *(bS18c) (3):
rps18 Sotub01g017160 Sotub02g008420

Protein biosynthesis > organellar translation machinery > plastidial ribosome biogenesis > small ribosomal subunit proteome > component *(bS20c) (1):
Soltu.DM.07G024030

Protein biosynthesis > organellar translation machinery > plastidial ribosome biogenesis > small ribosomal subunit proteome > component *(bS21c) (2):
- Soltu.DM.03G024330
- Soltu.DM.02G010800

Protein biosynthesis > organellar translation machinery > plastidial ribosome biogenesis > small ribosomal subunit proteome > component *(cS23) (2):
- Soltu.DM.05G002850
- Soltu.DM.03G004410

Protein biosynthesis > organellar translation machinery > plastidial ribosome biogenesis > small ribosomal subunit proteome > component *(bTHXc) (1):
Soltu.DM.05G022730
